Tyrosine metabolism in Longicatena caecimuris DSM 29481
Subsystem of AGORA2 Longicatena caecimuris DSM 29481, a genome-scale metabolic model of Longicatena caecimuris DSM 29481, version 2.01. It holds 3 reactions and 5 genes.
Reactions are grouped by the subsystem they have in other AGORA2 strains.

- Nicotinamide adenine dinucleotide + Prephenate → 3-(4-hydroxyphenyl)pyruvate + Carbon dioxide + Nicotinamide adenine dinucleotide - reduced in the cytoplasm. prephenate dehydrogenase (EC 1.3.1.12), encoded by Longicatena_caecimuris_DSM_29481__.RAST.CDS.698.
- 2-Oxoglutarate + L-tyrosine ⇌ 3-(4-hydroxyphenyl)pyruvate + L-glutamate in the cytoplasm. Tyrosine Transaminase (EC 2.6.1.1, 2.6.1.5, 2.6.1.57, 2.6.1.9), encoded by Longicatena_caecimuris_DSM_29481__.RAST.CDS.2489 or Longicatena_caecimuris_DSM_29481__.RAST.CDS.979 or Longicatena_caecimuris_DSM_29481__.RAST.CDS.692 or Longicatena_caecimuris_DSM_29481__.RAST.CDS.692 or (Longicatena_caecimuris_DSM_29481__.RAST.CDS.1071 and unknown gene).
- Nicotinamide adenine dinucleotide phosphate + Prephenate → 3-(4-hydroxyphenyl)pyruvate + Carbon dioxide + Nicotinamide adenine dinucleotide phosphate - reduced in the cytoplasm. PrephenateNADP+ oxidoreductase(decarboxylating) (EC 1.3.1.13), encoded by Longicatena_caecimuris_DSM_29481__.RAST.CDS.698.

Genes: Longicatena_caecimuris_DSM_29481__.RAST.CDS.698, Longicatena_caecimuris_DSM_29481__.RAST.CDS.2489, Longicatena_caecimuris_DSM_29481__.RAST.CDS.979, Longicatena_caecimuris_DSM_29481__.RAST.CDS.692, Longicatena_caecimuris_DSM_29481__.RAST.CDS.1071